# Amino acid metabolism > amino acid degradation > branched-chain amino acids > branched-chain alpha-keto acid dehydrogenase complex > E1 2-oxoisovalerate dehydrogenase subcomplex > subunit alpha

Organism: Solanum lycopersicum
Source: MapMan bin assignment (MapMan store resource 539)

Genes assigned to this bin (4):
LOC101244007, LOC101254378, LOC101267118, LOC778303

Identifier: 4.6.7.2.1.1
Parent bin: Amino acid metabolism > amino acid degradation > branched-chain amino acids > branched-chain alpha-keto acid dehydrogenase complex > E1 2-oxoisovalerate dehydrogenase subcomplex
